Multi-process regulation > ROP-GTPase regulatory system
Manihot esculenta, MapMan bin assignment (MapMan store resource 540)

Identifier: 27.5
Parent bin: Multi-process regulation
Child terms with annotated genes: Multi-process regulation > ROP-GTPase regulatory system > small GTPase (ROP) (13); Multi-process regulation > ROP-GTPase regulatory system > RopGAP GTPase-activating activities (19); Multi-process regulation > ROP-GTPase regulatory system > RopGEF guanine nucleotide exchange factor activities (14); Multi-process regulation > ROP-GTPase regulatory system > guanine nucleotide dissociation inhibitor (RopGDI) (6); Multi-process regulation > ROP-GTPase regulatory system > ROP GTPase effector activities (26); Multi-process regulation > ROP-GTPase regulatory system > interactive protein kinase of ROP-GTPase activity (NCRK) (1); Multi-process regulation > ROP-GTPase regulatory system > interactive protein kinase of ROP-GTPase activity (RBK/RRK) (10)

Multi-process regulation > ROP-GTPase regulatory system > small GTPase (ROP) (13):
- LOC110618183 (rac-like GTP-binding protein ARAC8)
- LOC110615557 (rac-like GTP-binding protein 5)
- LOC110605005 (rac-like GTP-binding protein RAC13)
- LOC110609560 (rac-like GTP-binding protein ARAC1)
- LOC110629914 (rac-like GTP-binding protein RAC2)
- LOC110613138 (rac-like GTP-binding protein 5)
- LOC110611744 (rac-like GTP-binding protein ARAC7)
- LOC110600268 (rac-like GTP-binding protein 3)
- LOC110627096 (rac-like GTP-binding protein 5)
- LOC110603509 (rac-like GTP-binding protein RAC2)
- manes.11g072500
- LOC110620810 (rac-like GTP-binding protein ARAC1)
- LOC110603575 (rac-like GTP-binding protein ARAC7)

Multi-process regulation > ROP-GTPase regulatory system > RopGAP GTPase-activating activities (19):
LOC110600368, LOC110601973, LOC110601978, LOC110605852, LOC110607703, LOC110608973, LOC110609244, LOC110609523, LOC110613277, LOC110615606, LOC110616273, LOC110620793, LOC110621871, LOC110623080, LOC110626482, LOC110628927, LOC110630245, manes.16g053500, manes.s029200

Multi-process regulation > ROP-GTPase regulatory system > RopGEF guanine nucleotide exchange factor activities (14):
LOC110600788, LOC110603314, LOC110604614, LOC110605297, LOC110611190, LOC110612767, LOC110613728, LOC110614621, LOC110615509, LOC110619530, LOC110622034, LOC110625038, LOC110626681, manes.18g008000

Multi-process regulation > ROP-GTPase regulatory system > guanine nucleotide dissociation inhibitor (RopGDI) (6):
LOC110619955, LOC110627358, LOC110627751, LOC110629558, manes.09g108200, manes.s031900

Multi-process regulation > ROP-GTPase regulatory system > ROP GTPase effector activities (26):
- LOC110622118 (interactor of constitutive active ROPs 2, chloroplastic)
- LOC110620644 (uncharacterized LOC110620644)
- LOC110606827 (uncharacterized LOC110606827)
- manes.s052100
- LOC110626620 (interactor of constitutive active ROPs 3)
- LOC110609643 (uncharacterized LOC110609643)
- LOC110628736 (CRIB domain-containing protein RIC4)
- LOC110604923 (uncharacterized LOC110604923)
- LOC110616342 (uncharacterized LOC110616342)
- LOC110603408 (uncharacterized LOC110603408)
- LOC110603409 (CRIB domain-containing protein RIC10)
- LOC110605033 (CRIB domain-containing protein RIC10)
- LOC110612168 (uncharacterized LOC110612168)
- LOC110601465 (CRIB domain-containing protein RIC7)
- LOC110618418 (uncharacterized LOC110618418)
- LOC110614740 (uncharacterized LOC110614740)
- LOC110630271 (CRIB domain-containing protein RIC4)
- LOC110623985 (uncharacterized LOC110623985)
- LOC110601265 (interactor of constitutive active ROPs 4)
- LOC110618755 (uncharacterized LOC110618755)
- LOC110621228 (interactor of constitutive active ROPs 2, chloroplastic)
- LOC110625194 (uncharacterized LOC110625194)
- LOC110628386 (CRIB domain-containing protein RIC6)
- LOC110606423 (uncharacterized LOC110606423)
- LOC110612959 (interactor of constitutive active ROPs 3)
- LOC110630474 (CRIB domain-containing protein RIC7)

Multi-process regulation > ROP-GTPase regulatory system > interactive protein kinase of ROP-GTPase activity (NCRK) (1):
- LOC110625760 (receptor-like serine/threonine-protein kinase NCRK)

Multi-process regulation > ROP-GTPase regulatory system > interactive protein kinase of ROP-GTPase activity (RBK/RRK) (10):
- LOC110623642 (receptor-like cytosolic serine/threonine-protein kinase RBK2)
- LOC110611157 (receptor-like cytosolic serine/threonine-protein kinase RBK2)
- LOC110617023 (probable receptor-like serine/threonine-protein kinase At5g57670)
- LOC110602538 (receptor-like cytosolic serine/threonine-protein kinase RBK2)
- LOC110618599 (receptor-like cytosolic serine/threonine-protein kinase RBK2)
- LOC110630998 (probable receptor-like serine/threonine-protein kinase At5g57670)
- LOC110629086 (receptor-like cytosolic serine/threonine-protein kinase RBK1)
- LOC110614947 (receptor-like cytosolic serine/threonine-protein kinase RBK2)
- LOC110616876 (probable receptor-like serine/threonine-protein kinase At5g57670)
- LOC110627479 (receptor-like cytosolic serine/threonine-protein kinase RBK1)
